ecModel (Yeast-Species-GEMs, ec_Kluyveromyces_lactis_GEM): Biosynthesis of secondary metabolites (part 6 of 6)
Organism: Kluyveromyces lactis
891 reactions and 261 genes.

753. PE phospholipase A2 (1-16:1, 2-16:1), lipid particle (No1)
   H2O [lipid particle] + phosphatidylethanolamine (1-16:1, 2-16:1) [lipid particle] + 4.3862e-09 prot_Q6CXK3 [cytoplasm] -> H+ [lipid particle] + palmitoleate [lipid particle] + 1-acylglycerophosphoethanolamine (16:1) [lipid particle]
   Genes: TGL4 [Q6CXK3_KLULA]

754. PE phospholipase A2 (1-18:0, 2-16:1), lipid particle (No1)
   H2O [lipid particle] + phosphatidylethanolamine (1-18:0, 2-16:1) [lipid particle] + 4.3862e-09 prot_Q6CXK3 [cytoplasm] -> H+ [lipid particle] + palmitoleate [lipid particle] + 1-acylglycerophosphoethanolamine (18:0) [lipid particle]
   Genes: TGL4 [Q6CXK3_KLULA]

755. PE phospholipase A2 (1-18:1, 2-16:1), lipid particle (No1)
   H2O [lipid particle] + phosphatidylethanolamine (1-18:1, 2-16:1) [lipid particle] + 4.3862e-09 prot_Q6CXK3 [cytoplasm] -> H+ [lipid particle] + palmitoleate [lipid particle] + 1-acylglycerophosphoethanolamine (18:1) [lipid particle]
   Genes: TGL4 [Q6CXK3_KLULA]

756. PE phospholipase A2 (1-16:0, 2-18:1), lipid particle (No1)
   H2O [lipid particle] + phosphatidylethanolamine (1-16:0, 2-18:1) [lipid particle] + 4.3862e-09 prot_Q6CXK3 [cytoplasm] -> H+ [lipid particle] + oleate [lipid particle] + 1-acylglycerophosphoethanolamine (16:0) [lipid particle]
   Genes: TGL4 [Q6CXK3_KLULA]

757. PE phospholipase A2 (1-16:1, 2-18:1), lipid particle (No1)
   H2O [lipid particle] + phosphatidylethanolamine (1-16:1, 2-18:1) [lipid particle] + 4.3862e-09 prot_Q6CXK3 [cytoplasm] -> H+ [lipid particle] + oleate [lipid particle] + 1-acylglycerophosphoethanolamine (16:1) [lipid particle]
   Genes: TGL4 [Q6CXK3_KLULA]

758. PE phospholipase A2 (1-18:0, 2-18:1), lipid particle (No1)
   H2O [lipid particle] + phosphatidylethanolamine (1-18:0, 2-18:1) [lipid particle] + 4.3862e-09 prot_Q6CXK3 [cytoplasm] -> H+ [lipid particle] + oleate [lipid particle] + 1-acylglycerophosphoethanolamine (18:0) [lipid particle]
   Genes: TGL4 [Q6CXK3_KLULA]

759. PE phospholipase A2 (1-18:1, 2-18:1), lipid particle (No1)
   H2O [lipid particle] + phosphatidylethanolamine (1-18:1, 2-18:1) [lipid particle] + 4.3862e-09 prot_Q6CXK3 [cytoplasm] -> H+ [lipid particle] + oleate [lipid particle] + 1-acylglycerophosphoethanolamine (18:1) [lipid particle]
   Genes: TGL4 [Q6CXK3_KLULA]

760. raffinose invertase (No1)
   raffinose [extracellular] + 8.6806e-06 prot_Q6CQL7 [cytoplasm] -> D-fructose [extracellular] + melibiose [extracellular]
   Genes: HIS4 [HIS4_KLULA]

761. trans-2-enoyl-CoA reductase (n-C14:0CoA), EC 1.3.1.93
   H+ + NADPH + trans-tetradec-2-enoyl-CoA -> myristoyl-CoA + NADP(+)  (endoplasmic reticulum membrane)
   Genes: TSC13 [Q6CUJ7_KLULA]

762. trans-2-enoyl-CoA reductase (n-C16:0CoA), EC 1.3.1.93
   H+ + NADPH + trans-hexadec-2-enoyl-CoA -> palmitoyl-CoA + NADP(+)  (endoplasmic reticulum membrane)
   Genes: TSC13 [Q6CUJ7_KLULA]

763. glycerol-3-phosphate acyltransferase (16:0), ER membrane, EC 2.3.1.15, 2.3.1.42
   palmitoyl-CoA + glycerol 3-phosphate -> CoA + 1-acyl-sn-glycerol 3-phosphate (16:0)  (endoplasmic reticulum membrane)
   Genes: SCT1 [Q6CJT4_KLULA] or GPT2 [YKR067W]

764. 1-acyl-sn-glycerol-3-phosphate acyltransferase (1-16:0, 2-16:1), ER membrane, EC 2.3.1.23, 2.3.1.51
   palmitoleoyl-CoA(4-) + 1-acyl-sn-glycerol 3-phosphate (16:0) -> CoA + phosphatidate (1-16:0, 2-16:1)  (endoplasmic reticulum membrane)
   Genes: ALE1 [Q6CJA4_KLULA]

765. 1-acyl-sn-glycerol-3-phosphate acyltransferase (1-16:0, 2-18:1), ER membrane (arm)
   oleoyl-CoA + 1-acyl-sn-glycerol 3-phosphate (16:0) -> pmet_r_2333  (endoplasmic reticulum membrane)
   Genes: SLC1 [Q6CPY5_KLULA] or ALE1 [Q6CJA4_KLULA]

766. 1-acyl-sn-glycerol-3-phosphate acyltransferase (1-16:0, 2-18:1), ER membrane (No1)
   pmet_r_2333 [endoplasmic reticulum membrane] + 0.0037037 prot_Q6CPY5 [cytoplasm] -> CoA [endoplasmic reticulum membrane] + phosphatidate (1-16:0, 2-18:1) [endoplasmic reticulum membrane]
   Genes: SLC1 [Q6CPY5_KLULA]

767. 1-acyl-sn-glycerol-3-phosphate acyltransferase (1-16:0, 2-18:1), ER membrane (No2)
   pmet_r_2333 [endoplasmic reticulum membrane] + 0.0037037 prot_Q6CJA4 [cytoplasm] -> CoA [endoplasmic reticulum membrane] + phosphatidate (1-16:0, 2-18:1) [endoplasmic reticulum membrane]
   Genes: ALE1 [Q6CJA4_KLULA]

768. dihydroxyacetone phosphate acyltransferase (16:0), ER membrane, EC 2.3.1.15, 2.3.1.42
   palmitoyl-CoA + dihydroxyacetone phosphate -> CoA + acylglycerone phosphate (16:0)  (endoplasmic reticulum membrane)
   Genes: SCT1 [Q6CJT4_KLULA] or GPT2 [YKR067W]

769. elongase II (3-oxooctadecanoyl-CoA) (No1)
   malonyl-CoA [endoplasmic reticulum membrane] + H+ [endoplasmic reticulum membrane] + palmitoyl-CoA [endoplasmic reticulum membrane] + 0.00010288 prot_Q6CUN5 [cytoplasm] -> CO2 [endoplasmic reticulum membrane] + CoA [endoplasmic reticulum membrane] + 3-oxooctadecanoyl-CoA [endoplasmic reticulum membrane]
   Genes: KLLA0_C03542g [Q6CUN5_KLULA]

770. trans-2-enoyl-CoA reductase (n-C18:0CoA), EC 1.3.1.93
   H+ + NADPH + trans-octadec-2-enoyl-CoA -> stearoyl-CoA + NADP(+)  (endoplasmic reticulum membrane)
   Genes: TSC13 [Q6CUJ7_KLULA]

771. glycerol-3-phosphate acyltransferase (18:0), ER membrane, EC 2.3.1.15, 2.3.1.42
   stearoyl-CoA + glycerol 3-phosphate -> CoA + 1-acyl-sn-glycerol 3-phosphate (18:0)  (endoplasmic reticulum membrane)
   Genes: GPT2 [YKR067W]

772. 1-acyl-sn-glycerol-3-phosphate acyltransferase (1-18:0, 2-16:1), ER membrane, EC 2.3.1.23, 2.3.1.51
   palmitoleoyl-CoA(4-) + 1-acyl-sn-glycerol 3-phosphate (18:0) -> CoA + phosphatidate (1-18:0, 2-16:1)  (endoplasmic reticulum membrane)
   Genes: ALE1 [Q6CJA4_KLULA]

773. 1-acyl-sn-glycerol-3-phosphate acyltransferase (1-18:0, 2-18:1), ER membrane (arm)
   oleoyl-CoA + 1-acyl-sn-glycerol 3-phosphate (18:0) -> pmet_r_2337  (endoplasmic reticulum membrane)
   Genes: SLC1 [Q6CPY5_KLULA] or ALE1 [Q6CJA4_KLULA]

774. 1-acyl-sn-glycerol-3-phosphate acyltransferase (1-18:0, 2-18:1), ER membrane (No1)
   0.0037037 prot_Q6CPY5 [cytoplasm] + pmet_r_2337 [endoplasmic reticulum membrane] -> CoA [endoplasmic reticulum membrane] + phosphatidate (1-18:0, 2-18:1) [endoplasmic reticulum membrane]
   Genes: SLC1 [Q6CPY5_KLULA]

775. 1-acyl-sn-glycerol-3-phosphate acyltransferase (1-18:0, 2-18:1), ER membrane (No2)
   0.0037037 prot_Q6CJA4 [cytoplasm] + pmet_r_2337 [endoplasmic reticulum membrane] -> CoA [endoplasmic reticulum membrane] + phosphatidate (1-18:0, 2-18:1) [endoplasmic reticulum membrane]
   Genes: ALE1 [Q6CJA4_KLULA]

776. dihydroxyacetone phosphate acyltransferase (18:0), ER membrane, EC 2.3.1.15, 2.3.1.42
   stearoyl-CoA + dihydroxyacetone phosphate -> CoA + acylglycerone phosphate (18:0)  (endoplasmic reticulum membrane)
   Genes: GPT2 [YKR067W]

777. elongase II or III (3-oxoicosanoyl-CoA) (arm)
   malonyl-CoA + H+ + stearoyl-CoA -> pmet_r_2157  (endoplasmic reticulum membrane)
   Genes: KLLA0_C03542g [Q6CUN5_KLULA] or ELO3 [Q6CW13_KLULA]

778. elongase II or III (3-oxoicosanoyl-CoA) (No1)
   0.00010288 prot_Q6CUN5 [cytoplasm] + pmet_r_2157 [endoplasmic reticulum membrane] -> CO2 [endoplasmic reticulum membrane] + CoA [endoplasmic reticulum membrane] + 3-oxoicosanoyl-CoA [endoplasmic reticulum membrane]
   Genes: KLLA0_C03542g [Q6CUN5_KLULA]

779. elongase II or III (3-oxoicosanoyl-CoA) (No2)
   pmet_r_2157 [endoplasmic reticulum membrane] + 0.00010288 prot_Q6CW13 [cytoplasm] -> CO2 [endoplasmic reticulum membrane] + CoA [endoplasmic reticulum membrane] + 3-oxoicosanoyl-CoA [endoplasmic reticulum membrane]
   Genes: ELO3 [Q6CW13_KLULA]

780. trans-2-enoyl-CoA reductase (n-C20:0CoA), EC 1.3.1.93
   H+ + NADPH + trans-icos-2-enoyl-CoA -> icosanoyl-CoA + NADP(+)  (endoplasmic reticulum membrane)
   Genes: TSC13 [Q6CUJ7_KLULA]

781. elongase II or III (3-oxodocosanoyl-CoA) (arm)
   malonyl-CoA + H+ + icosanoyl-CoA -> pmet_r_2158  (endoplasmic reticulum membrane)
   Genes: KLLA0_C03542g [Q6CUN5_KLULA] or ELO3 [Q6CW13_KLULA]

782. elongase II or III (3-oxodocosanoyl-CoA) (No1)
   0.00010288 prot_Q6CUN5 [cytoplasm] + pmet_r_2158 [endoplasmic reticulum membrane] -> CO2 [endoplasmic reticulum membrane] + CoA [endoplasmic reticulum membrane] + 3-oxodocosanoyl-CoA [endoplasmic reticulum membrane]
   Genes: KLLA0_C03542g [Q6CUN5_KLULA]

783. elongase II or III (3-oxodocosanoyl-CoA) (No2)
   0.00010288 prot_Q6CW13 [cytoplasm] + pmet_r_2158 [endoplasmic reticulum membrane] -> CO2 [endoplasmic reticulum membrane] + CoA [endoplasmic reticulum membrane] + 3-oxodocosanoyl-CoA [endoplasmic reticulum membrane]
   Genes: ELO3 [Q6CW13_KLULA]

784. trans-2-enoyl-CoA reductase (n-C22:0CoA), EC 1.3.1.93
   H+ + NADPH + trans-docos-2-enoyl-CoA -> docosanoyl-CoA + NADP(+)  (endoplasmic reticulum membrane)
   Genes: TSC13 [Q6CUJ7_KLULA]

785. elongase II or III (3-oxotetracosanoyl-CoA) (arm)
   malonyl-CoA + H+ + docosanoyl-CoA -> pmet_r_2159  (endoplasmic reticulum membrane)
   Genes: KLLA0_C03542g [Q6CUN5_KLULA] or ELO3 [Q6CW13_KLULA]

786. elongase II or III (3-oxotetracosanoyl-CoA) (No1)
   0.00010288 prot_Q6CUN5 [cytoplasm] + pmet_r_2159 [endoplasmic reticulum membrane] -> CO2 [endoplasmic reticulum membrane] + CoA [endoplasmic reticulum membrane] + 3-oxotetracosanoyl-CoA [endoplasmic reticulum membrane]
   Genes: KLLA0_C03542g [Q6CUN5_KLULA]

787. elongase II or III (3-oxotetracosanoyl-CoA) (No2)
   0.00010288 prot_Q6CW13 [cytoplasm] + pmet_r_2159 [endoplasmic reticulum membrane] -> CO2 [endoplasmic reticulum membrane] + CoA [endoplasmic reticulum membrane] + 3-oxotetracosanoyl-CoA [endoplasmic reticulum membrane]
   Genes: ELO3 [Q6CW13_KLULA]

788. trans-2-enoyl-CoA reductase (n-C24:0CoA), EC 1.3.1.93
   H+ + NADPH + trans-tetracos-2-enoyl-CoA -> tetracosanoyl-CoA + NADP(+)  (endoplasmic reticulum membrane)
   Genes: TSC13 [Q6CUJ7_KLULA]

789. elongase III (3-oxohexacosanoyl-CoA) (No1)
   malonyl-CoA [endoplasmic reticulum membrane] + H+ [endoplasmic reticulum membrane] + tetracosanoyl-CoA [endoplasmic reticulum membrane] + 0.00010288 prot_Q6CW13 [cytoplasm] -> CO2 [endoplasmic reticulum membrane] + CoA [endoplasmic reticulum membrane] + 3-oxohexacosanoyl-CoA [endoplasmic reticulum membrane]
   Genes: ELO3 [Q6CW13_KLULA]

790. trans-2-enoyl-CoA reductase (n-C26:0CoA), EC 1.3.1.93
   H+ + NADPH + trans-hexacos-2-enoyl-CoA -> NADP(+) + hexacosanoyl-CoA  (endoplasmic reticulum membrane)
   Genes: TSC13 [Q6CUJ7_KLULA]

791. cis-prenyltransferase step 01 (arm)
   farnesyl diphosphate + isopentenyl diphosphate -> pmet_r_0281  (lipid particle)
   Genes: RER2 [Q6CMW4_KLULA] or SRT1 [Q6CVD6_KLULA]

792. cis-prenyltransferase step 01 (No1)
   pmet_r_0281 [lipid particle] + 8.4175e-05 prot_Q6CMW4 [cytoplasm] -> diphosphate [lipid particle] + geranylgeranyl diphosphate [lipid particle]
   Genes: RER2 [Q6CMW4_KLULA]

793. cis-prenyltransferase step 02 (arm)
   geranylgeranyl diphosphate + isopentenyl diphosphate -> pmet_r_0282  (lipid particle)
   Genes: RER2 [Q6CMW4_KLULA] or SRT1 [Q6CVD6_KLULA]

794. cis-prenyltransferase step 02 (No1)
   0.00081699 prot_Q6CMW4 [cytoplasm] + pmet_r_0282 [lipid particle] -> diphosphate [lipid particle] + pentaprenyl diphosphate [lipid particle]
   Genes: RER2 [Q6CMW4_KLULA]

795. cis-prenyltransferase step 03 (arm)
   isopentenyl diphosphate + pentaprenyl diphosphate -> pmet_r_0283  (lipid particle)
   Genes: RER2 [Q6CMW4_KLULA] or SRT1 [Q6CVD6_KLULA]

796. cis-prenyltransferase step 03 (No1)
   0.0075075 prot_Q6CMW4 [cytoplasm] + pmet_r_0283 [lipid particle] -> diphosphate [lipid particle] + hexaprenyl diphosphate [lipid particle]
   Genes: RER2 [Q6CMW4_KLULA]

797. cis-prenyltransferase step 04 (arm)
   hexaprenyl diphosphate + isopentenyl diphosphate -> pmet_r_0284  (lipid particle)
   Genes: RER2 [Q6CMW4_KLULA] or SRT1 [Q6CVD6_KLULA]

798. cis-prenyltransferase step 04 (No1)
   0.0075075 prot_Q6CMW4 [cytoplasm] + pmet_r_0284 [lipid particle] -> diphosphate [lipid particle] + heptaprenyl diphosphate [lipid particle]
   Genes: RER2 [Q6CMW4_KLULA]

799. cis-prenyltransferase step 05 (arm)
   heptaprenyl diphosphate + isopentenyl diphosphate -> pmet_r_0285  (lipid particle)
   Genes: RER2 [Q6CMW4_KLULA] or SRT1 [Q6CVD6_KLULA]

800. cis-prenyltransferase step 05 (No1)
   0.0075075 prot_Q6CMW4 [cytoplasm] + pmet_r_0285 [lipid particle] -> diphosphate [lipid particle] + octaprenyl diphosphate [lipid particle]
   Genes: RER2 [Q6CMW4_KLULA]

801. cis-prenyltransferase step 06 (arm)
   isopentenyl diphosphate + octaprenyl diphosphate -> pmet_r_0286  (lipid particle)
   Genes: RER2 [Q6CMW4_KLULA] or SRT1 [Q6CVD6_KLULA]

802. cis-prenyltransferase step 06 (No1)
   0.0075075 prot_Q6CMW4 [cytoplasm] + pmet_r_0286 [lipid particle] -> diphosphate [lipid particle] + nonaprenyl diphosphate [lipid particle]
   Genes: RER2 [Q6CMW4_KLULA]

803. cis-prenyltransferase step 07 (arm)
   isopentenyl diphosphate + nonaprenyl diphosphate -> pmet_r_0287  (lipid particle)
   Genes: RER2 [Q6CMW4_KLULA] or SRT1 [Q6CVD6_KLULA]

804. cis-prenyltransferase step 07 (No1)
   0.0075075 prot_Q6CMW4 [cytoplasm] + pmet_r_0287 [lipid particle] -> decaprenyl diphosphate [lipid particle] + diphosphate [lipid particle]
   Genes: RER2 [Q6CMW4_KLULA]

805. cis-prenyltransferase step 08 (arm)
   decaprenyl diphosphate + isopentenyl diphosphate -> pmet_r_0288  (lipid particle)
   Genes: RER2 [Q6CMW4_KLULA] or SRT1 [Q6CVD6_KLULA]

806. cis-prenyltransferase step 08 (No1)
   0.0075075 prot_Q6CMW4 [cytoplasm] + pmet_r_0288 [lipid particle] -> diphosphate [lipid particle] + undecaprenyl diphosphate [lipid particle]
   Genes: RER2 [Q6CMW4_KLULA]

807. cis-prenyltransferase step 09 (arm)
   isopentenyl diphosphate + undecaprenyl diphosphate -> pmet_r_0289  (lipid particle)
   Genes: RER2 [Q6CMW4_KLULA] or SRT1 [Q6CVD6_KLULA]

808. cis-prenyltransferase step 09 (No1)
   0.0075075 prot_Q6CMW4 [cytoplasm] + pmet_r_0289 [lipid particle] -> diphosphate [lipid particle] + dodecaprenyl diphosphate [lipid particle]
   Genes: RER2 [Q6CMW4_KLULA]

809. cis-prenyltransferase step 10 (arm)
   dodecaprenyl diphosphate + isopentenyl diphosphate -> pmet_r_0290  (lipid particle)
   Genes: RER2 [Q6CMW4_KLULA] or SRT1 [Q6CVD6_KLULA]

810. cis-prenyltransferase step 10 (No1)
   0.0075075 prot_Q6CMW4 [cytoplasm] + pmet_r_0290 [lipid particle] -> diphosphate [lipid particle] + tridecaprenyl diphosphate [lipid particle]
   Genes: RER2 [Q6CMW4_KLULA]

811. cis-prenyltransferase step 11 (arm)
   isopentenyl diphosphate + tridecaprenyl diphosphate -> pmet_r_0291  (lipid particle)
   Genes: RER2 [Q6CMW4_KLULA] or SRT1 [Q6CVD6_KLULA]

812. cis-prenyltransferase step 11 (No1)
   0.0075075 prot_Q6CMW4 [cytoplasm] + pmet_r_0291 [lipid particle] -> diphosphate [lipid particle] + tetradecaprenyl diphosphate [lipid particle]
   Genes: RER2 [Q6CMW4_KLULA]

813. cis-prenyltransferase step 12 (arm)
   isopentenyl diphosphate + tetradecaprenyl diphosphate -> pmet_r_0292  (lipid particle)
   Genes: RER2 [Q6CMW4_KLULA] or SRT1 [Q6CVD6_KLULA]

814. cis-prenyltransferase step 12 (No1)
   0.0075075 prot_Q6CMW4 [cytoplasm] + pmet_r_0292 [lipid particle] -> diphosphate [lipid particle] + pentadecaprenyl diphosphate [lipid particle]
   Genes: RER2 [Q6CMW4_KLULA]

815. cis-prenyltransferase step 13 (arm)
   isopentenyl diphosphate + pentadecaprenyl diphosphate -> pmet_r_0293  (lipid particle)
   Genes: RER2 [Q6CMW4_KLULA] or SRT1 [Q6CVD6_KLULA]

816. cis-prenyltransferase step 13 (No1)
   0.0075075 prot_Q6CMW4 [cytoplasm] + pmet_r_0293 [lipid particle] -> diphosphate [lipid particle] + hexadecaprenyl diphosphate [lipid particle]
   Genes: RER2 [Q6CMW4_KLULA]

817. cis-prenyltransferase step 14 (arm)
   hexadecaprenyl diphosphate + isopentenyl diphosphate -> pmet_r_0294  (lipid particle)
   Genes: RER2 [Q6CMW4_KLULA] or SRT1 [Q6CVD6_KLULA]

818. cis-prenyltransferase step 14 (No1)
   0.0075075 prot_Q6CMW4 [cytoplasm] + pmet_r_0294 [lipid particle] -> diphosphate [lipid particle] + heptadecaprenyl diphosphate [lipid particle]
   Genes: RER2 [Q6CMW4_KLULA]

819. cis-prenyltransferase step 15 (arm)
   heptadecaprenyl diphosphate + isopentenyl diphosphate -> pmet_r_0295  (lipid particle)
   Genes: RER2 [Q6CMW4_KLULA] or SRT1 [Q6CVD6_KLULA]

820. cis-prenyltransferase step 15 (No1)
   0.0075075 prot_Q6CMW4 [cytoplasm] + pmet_r_0295 [lipid particle] -> diphosphate [lipid particle] + octadecaprenyl diphosphate [lipid particle]
   Genes: RER2 [Q6CMW4_KLULA]

821. cis-prenyltransferase step 16 (arm)
   isopentenyl diphosphate + octadecaprenyl diphosphate -> pmet_r_0296  (lipid particle)
   Genes: RER2 [Q6CMW4_KLULA] or SRT1 [Q6CVD6_KLULA]

822. cis-prenyltransferase step 16 (No1)
   0.0075075 prot_Q6CMW4 [cytoplasm] + pmet_r_0296 [lipid particle] -> diphosphate [lipid particle] + nonadecaprenyl diphosphate [lipid particle]
   Genes: RER2 [Q6CMW4_KLULA]

823. cis-prenyltransferase step 17 (arm)
   isopentenyl diphosphate + nonadecaprenyl diphosphate -> pmet_r_0297  (lipid particle)
   Genes: RER2 [Q6CMW4_KLULA] or SRT1 [Q6CVD6_KLULA]

824. cis-prenyltransferase step 17 (No1)
   0.0075075 prot_Q6CMW4 [cytoplasm] + pmet_r_0297 [lipid particle] -> diphosphate [lipid particle] + icosaprenyl diphosphate [lipid particle]
   Genes: RER2 [Q6CMW4_KLULA]

825. cis-prenyltransferase step 18 (arm)
   icosaprenyl diphosphate + isopentenyl diphosphate -> pmet_r_0298  (lipid particle)
   Genes: RER2 [Q6CMW4_KLULA] or SRT1 [Q6CVD6_KLULA]

826. cis-prenyltransferase step 18 (No1)
   0.0075075 prot_Q6CMW4 [cytoplasm] + pmet_r_0298 [lipid particle] -> diphosphate [lipid particle] + henicosaprenyl diphosphate [lipid particle]
   Genes: RER2 [Q6CMW4_KLULA]

827. cis-prenyltransferase step 19 (arm)
   henicosaprenyl diphosphate + isopentenyl diphosphate -> pmet_r_0299  (lipid particle)
   Genes: RER2 [Q6CMW4_KLULA] or SRT1 [Q6CVD6_KLULA]

828. cis-prenyltransferase step 19 (No1)
   0.0075075 prot_Q6CMW4 [cytoplasm] + pmet_r_0299 [lipid particle] -> diphosphate [lipid particle] + docosaprenyl diphosphate [lipid particle]
   Genes: RER2 [Q6CMW4_KLULA]

829. cis-prenyltransferase step 19 (No2)
   0.0075075 prot_Q6CVD6 [cytoplasm] + pmet_r_0299 [lipid particle] -> diphosphate [lipid particle] + docosaprenyl diphosphate [lipid particle]
   Genes: SRT1 [Q6CVD6_KLULA]

830. cis-prenyltransferase step 18 (No2)
   0.0075075 prot_Q6CVD6 [cytoplasm] + pmet_r_0298 [lipid particle] -> diphosphate [lipid particle] + henicosaprenyl diphosphate [lipid particle]
   Genes: SRT1 [Q6CVD6_KLULA]

831. cis-prenyltransferase step 17 (No2)
   0.0075075 prot_Q6CVD6 [cytoplasm] + pmet_r_0297 [lipid particle] -> diphosphate [lipid particle] + icosaprenyl diphosphate [lipid particle]
   Genes: SRT1 [Q6CVD6_KLULA]

832. cis-prenyltransferase step 16 (No2)
   0.0075075 prot_Q6CVD6 [cytoplasm] + pmet_r_0296 [lipid particle] -> diphosphate [lipid particle] + nonadecaprenyl diphosphate [lipid particle]
   Genes: SRT1 [Q6CVD6_KLULA]

833. cis-prenyltransferase step 15 (reversible) (arm)
   diphosphate + octadecaprenyl diphosphate -> pmet_r_0295_REV  (lipid particle)
   Genes: RER2 [Q6CMW4_KLULA] or SRT1 [Q6CVD6_KLULA]

834. cis-prenyltransferase step 15 (reversible) (No1)
   8.4175e-05 prot_Q6CMW4 [cytoplasm] + pmet_r_0295_REV [lipid particle] -> heptadecaprenyl diphosphate [lipid particle] + isopentenyl diphosphate [lipid particle]
   Genes: RER2 [Q6CMW4_KLULA]

835. cis-prenyltransferase step 14 (reversible) (arm)
   diphosphate + heptadecaprenyl diphosphate -> pmet_r_0294_REV  (lipid particle)
   Genes: RER2 [Q6CMW4_KLULA] or SRT1 [Q6CVD6_KLULA]

836. cis-prenyltransferase step 14 (reversible) (No1)
   8.4175e-05 prot_Q6CMW4 [cytoplasm] + pmet_r_0294_REV [lipid particle] -> hexadecaprenyl diphosphate [lipid particle] + isopentenyl diphosphate [lipid particle]
   Genes: RER2 [Q6CMW4_KLULA]

837. cis-prenyltransferase step 14 (reversible) (No2)
   8.4175e-05 prot_Q6CVD6 [cytoplasm] + pmet_r_0294_REV [lipid particle] -> hexadecaprenyl diphosphate [lipid particle] + isopentenyl diphosphate [lipid particle]
   Genes: SRT1 [Q6CVD6_KLULA]

838. cis-prenyltransferase step 15 (reversible) (No2)
   8.4175e-05 prot_Q6CVD6 [cytoplasm] + pmet_r_0295_REV [lipid particle] -> heptadecaprenyl diphosphate [lipid particle] + isopentenyl diphosphate [lipid particle]
   Genes: SRT1 [Q6CVD6_KLULA]

839. cis-prenyltransferase step 15 (No2)
   0.0075075 prot_Q6CVD6 [cytoplasm] + pmet_r_0295 [lipid particle] -> diphosphate [lipid particle] + octadecaprenyl diphosphate [lipid particle]
   Genes: SRT1 [Q6CVD6_KLULA]

840. cis-prenyltransferase step 14 (No2)
   0.0075075 prot_Q6CVD6 [cytoplasm] + pmet_r_0294 [lipid particle] -> diphosphate [lipid particle] + heptadecaprenyl diphosphate [lipid particle]
   Genes: SRT1 [Q6CVD6_KLULA]

841. cis-prenyltransferase step 13 (No2)
   0.0075075 prot_Q6CVD6 [cytoplasm] + pmet_r_0293 [lipid particle] -> diphosphate [lipid particle] + hexadecaprenyl diphosphate [lipid particle]
   Genes: SRT1 [Q6CVD6_KLULA]

842. cis-prenyltransferase step 12 (No2)
   0.0075075 prot_Q6CVD6 [cytoplasm] + pmet_r_0292 [lipid particle] -> diphosphate [lipid particle] + pentadecaprenyl diphosphate [lipid particle]
   Genes: SRT1 [Q6CVD6_KLULA]

843. cis-prenyltransferase step 11 (No2)
   0.0075075 prot_Q6CVD6 [cytoplasm] + pmet_r_0291 [lipid particle] -> diphosphate [lipid particle] + tetradecaprenyl diphosphate [lipid particle]
   Genes: SRT1 [Q6CVD6_KLULA]

844. cis-prenyltransferase step 10 (No2)
   0.0075075 prot_Q6CVD6 [cytoplasm] + pmet_r_0290 [lipid particle] -> diphosphate [lipid particle] + tridecaprenyl diphosphate [lipid particle]
   Genes: SRT1 [Q6CVD6_KLULA]

845. cis-prenyltransferase step 09 (No2)
   0.0075075 prot_Q6CVD6 [cytoplasm] + pmet_r_0289 [lipid particle] -> diphosphate [lipid particle] + dodecaprenyl diphosphate [lipid particle]
   Genes: SRT1 [Q6CVD6_KLULA]

846. cis-prenyltransferase step 08 (No2)
   0.0075075 prot_Q6CVD6 [cytoplasm] + pmet_r_0288 [lipid particle] -> diphosphate [lipid particle] + undecaprenyl diphosphate [lipid particle]
   Genes: SRT1 [Q6CVD6_KLULA]

847. cis-prenyltransferase step 07 (No2)
   0.0075075 prot_Q6CVD6 [cytoplasm] + pmet_r_0287 [lipid particle] -> decaprenyl diphosphate [lipid particle] + diphosphate [lipid particle]
   Genes: SRT1 [Q6CVD6_KLULA]

848. cis-prenyltransferase step 06 (No2)
   0.0075075 prot_Q6CVD6 [cytoplasm] + pmet_r_0286 [lipid particle] -> diphosphate [lipid particle] + nonaprenyl diphosphate [lipid particle]
   Genes: SRT1 [Q6CVD6_KLULA]

849. cis-prenyltransferase step 05 (No2)
   0.0075075 prot_Q6CVD6 [cytoplasm] + pmet_r_0285 [lipid particle] -> diphosphate [lipid particle] + octaprenyl diphosphate [lipid particle]
   Genes: SRT1 [Q6CVD6_KLULA]

850. cis-prenyltransferase step 04 (No2)
   0.0075075 prot_Q6CVD6 [cytoplasm] + pmet_r_0284 [lipid particle] -> diphosphate [lipid particle] + heptaprenyl diphosphate [lipid particle]
   Genes: SRT1 [Q6CVD6_KLULA]

851. cis-prenyltransferase step 03 (No2)
   0.0075075 prot_Q6CVD6 [cytoplasm] + pmet_r_0283 [lipid particle] -> diphosphate [lipid particle] + hexaprenyl diphosphate [lipid particle]
   Genes: SRT1 [Q6CVD6_KLULA]

852. cis-prenyltransferase step 02 (No2)
   0.00081699 prot_Q6CVD6 [cytoplasm] + pmet_r_0282 [lipid particle] -> diphosphate [lipid particle] + pentaprenyl diphosphate [lipid particle]
   Genes: SRT1 [Q6CVD6_KLULA]

853. cis-prenyltransferase step 01 (No2)
   pmet_r_0281 [lipid particle] + 8.4175e-05 prot_Q6CVD6 [cytoplasm] -> diphosphate [lipid particle] + geranylgeranyl diphosphate [lipid particle]
   Genes: SRT1 [Q6CVD6_KLULA]

854. glycerol-3-phosphate dehydrogenase (fad) (No1)
   FAD [mitochondrion] + glycerol 3-phosphate [mitochondrion] + 8.3417e-06 prot_Q6CYH3 [cytoplasm] -> dihydroxyacetone phosphate [mitochondrion] + FADH2 [mitochondrion]
   Genes: GUT2 [Q6CYH3_KLULA]

855. glycerol-3-phosphate dehydrogenase (NAD) (No1)
   dihydroxyacetone phosphate [mitochondrion] + H+ [mitochondrion] + NADH [mitochondrion] + 7.1225e-07 prot_Q6CUL4 [cytoplasm] -> glycerol 3-phosphate [mitochondrion] + NAD [mitochondrion]
   Genes: KLLA0_C04004g [Q6CUL4_KLULA]

856. itaconate-CoA ligase (ADP-forming) (No1)
   ATP [mitochondrion] + CoA [mitochondrion] + itaconate [mitochondrion] + 4.7241e-06 prot_Q6CPP8 [cytoplasm] + 4.7241e-06 prot_Q6CXU7 [cytoplasm] -> ADP [mitochondrion] + itaconyl-CoA [mitochondrion] + phosphate [mitochondrion]
   Genes: LSC2 [Q6CXU7_KLULA] and LSC1 [Q6CPP8_KLULA]

857. itaconate-CoA ligase (ADP-forming) (reversible) (No1)
   ADP [mitochondrion] + itaconyl-CoA [mitochondrion] + phosphate [mitochondrion] + 1.2626e-05 prot_Q6CPP8 [cytoplasm] + 1.2626e-05 prot_Q6CXU7 [cytoplasm] -> ATP [mitochondrion] + CoA [mitochondrion] + itaconate [mitochondrion]
   Genes: LSC2 [Q6CXU7_KLULA] and LSC1 [Q6CPP8_KLULA]

858. nucleoside diphosphate kinase (No1)
   ATP + dIDP + 1.0522e-06 prot_Q6CS60 -> ADP + dITP  (cytoplasm)
   Genes: YNK1 [Q6CS60_KLULA]

859. nucleoside diphosphate kinase (reversible) (No1)
   ADP + dITP + 2.0886e-05 prot_Q6CS60 -> ATP + dIDP  (cytoplasm)
   Genes: YNK1 [Q6CS60_KLULA]

860. nucleoside diphosphate kinase (No1)
   ATP + dUDP + 1.0522e-06 prot_Q6CS60 -> ADP + dUTP  (cytoplasm)
   Genes: YNK1 [Q6CS60_KLULA]

861. nucleoside diphosphate kinase (reversible) (No1)
   ADP + dUTP + 2.0886e-05 prot_Q6CS60 -> ATP + dUDP  (cytoplasm)
   Genes: YNK1 [Q6CS60_KLULA]

862. guanosine phosphorylase (No1)
   guanosine [mitochondrion] + phosphate [mitochondrion] + 4.7081e-06 prot_Q6CSZ6 [cytoplasm] -> alpha-D-ribose 1-phosphate(2-) [mitochondrion] + guanine [mitochondrion]
   Genes: PNP1 [Q6CSZ6_KLULA]

863. guanosine phosphorylase (reversible) (No1)
   alpha-D-ribose 1-phosphate(2-) [mitochondrion] + guanine [mitochondrion] + 1.7581e-06 prot_Q6CSZ6 [cytoplasm] -> guanosine [mitochondrion] + phosphate [mitochondrion]
   Genes: PNP1 [Q6CSZ6_KLULA]

864. UDPglucose 4-epimerase (No1)
   UDP-D-glucose + 1.0684e-07 prot_P09609 -> UDP-D-galactose  (cytoplasm)
   Genes: GAL10 [GAL10_KLULA]

865. UDPglucose 4-epimerase (reversible) (No1)
   UDP-D-galactose + 1.0684e-07 prot_P09609 -> UDP-D-glucose  (cytoplasm)
   Genes: GAL10 [GAL10_KLULA]

866. B-hydroxyacyl-CoA dehydratase (trans-tetradec-2-enoyl-CoA) (No1)
   (S)-3-hydroxytetradecanoyl-CoA [endoplasmic reticulum membrane] + 1.382e-10 prot_Q6CK24 [cytoplasm] -> H2O [endoplasmic reticulum membrane] + trans-tetradec-2-enoyl-CoA [endoplasmic reticulum membrane]
   Genes: PHS1 [Q6CK24_KLULA]

867. B-hydroxyacyl-CoA dehydratase (trans-tetradec-2-enoyl-CoA) (reversible) (No1)
   H2O [endoplasmic reticulum membrane] + trans-tetradec-2-enoyl-CoA [endoplasmic reticulum membrane] + 1.382e-10 prot_Q6CK24 [cytoplasm] -> (S)-3-hydroxytetradecanoyl-CoA [endoplasmic reticulum membrane]
   Genes: PHS1 [Q6CK24_KLULA]

868. B-hydroxyacyl-CoA dehydratase (trans-hexadec-2-enoyl-CoA) (No1)
   (S)-3-hydroxypalmitoyl-CoA [endoplasmic reticulum membrane] + 1.382e-10 prot_Q6CK24 [cytoplasm] -> H2O [endoplasmic reticulum membrane] + trans-hexadec-2-enoyl-CoA [endoplasmic reticulum membrane]
   Genes: PHS1 [Q6CK24_KLULA]

869. B-hydroxyacyl-CoA dehydratase (trans-hexadec-2-enoyl-CoA) (reversible) (No1)
   H2O [endoplasmic reticulum membrane] + trans-hexadec-2-enoyl-CoA [endoplasmic reticulum membrane] + 1.382e-10 prot_Q6CK24 [cytoplasm] -> (S)-3-hydroxypalmitoyl-CoA [endoplasmic reticulum membrane]
   Genes: PHS1 [Q6CK24_KLULA]

870. B-hydroxyacyl-CoA dehydratase (trans-octadec-2-enoyl-CoA) (No1)
   3-hydroxyoctadecanoyl-CoA [endoplasmic reticulum membrane] + 1.382e-10 prot_Q6CK24 [cytoplasm] -> H2O [endoplasmic reticulum membrane] + trans-octadec-2-enoyl-CoA [endoplasmic reticulum membrane]
   Genes: PHS1 [Q6CK24_KLULA]

871. B-hydroxyacyl-CoA dehydratase (trans-octadec-2-enoyl-CoA) (reversible) (No1)
   H2O [endoplasmic reticulum membrane] + trans-octadec-2-enoyl-CoA [endoplasmic reticulum membrane] + 1.382e-10 prot_Q6CK24 [cytoplasm] -> 3-hydroxyoctadecanoyl-CoA [endoplasmic reticulum membrane]
   Genes: PHS1 [Q6CK24_KLULA]

872. B-hydroxyacyl-CoA dehydratase (trans-icos-2-enoyl-CoA) (No1)
   3-hydroxyicosanoyl-CoA [endoplasmic reticulum membrane] + 1.382e-10 prot_Q6CK24 [cytoplasm] -> H2O [endoplasmic reticulum membrane] + trans-icos-2-enoyl-CoA [endoplasmic reticulum membrane]
   Genes: PHS1 [Q6CK24_KLULA]

873. B-hydroxyacyl-CoA dehydratase (trans-icos-2-enoyl-CoA) (reversible) (No1)
   H2O [endoplasmic reticulum membrane] + trans-icos-2-enoyl-CoA [endoplasmic reticulum membrane] + 1.382e-10 prot_Q6CK24 [cytoplasm] -> 3-hydroxyicosanoyl-CoA [endoplasmic reticulum membrane]
   Genes: PHS1 [Q6CK24_KLULA]

874. B-hydroxyacyl-CoA dehydratase (trans-docos-2-enoyl-CoA) (No1)
   3-hydroxydocosanoyl-CoA [endoplasmic reticulum membrane] + 1.382e-10 prot_Q6CK24 [cytoplasm] -> H2O [endoplasmic reticulum membrane] + trans-docos-2-enoyl-CoA [endoplasmic reticulum membrane]
   Genes: PHS1 [Q6CK24_KLULA]

875. B-hydroxyacyl-CoA dehydratase (trans-docos-2-enoyl-CoA) (reversible) (No1)
   H2O [endoplasmic reticulum membrane] + trans-docos-2-enoyl-CoA [endoplasmic reticulum membrane] + 1.382e-10 prot_Q6CK24 [cytoplasm] -> 3-hydroxydocosanoyl-CoA [endoplasmic reticulum membrane]
   Genes: PHS1 [Q6CK24_KLULA]

876. B-hydroxyacyl-CoA dehydratase (trans-tetracos-2-enoyl-CoA) (No1)
   3-hydroxytetracosanoyl-CoA [endoplasmic reticulum membrane] + 1.382e-10 prot_Q6CK24 [cytoplasm] -> H2O [endoplasmic reticulum membrane] + trans-tetracos-2-enoyl-CoA [endoplasmic reticulum membrane]
   Genes: PHS1 [Q6CK24_KLULA]

877. B-hydroxyacyl-CoA dehydratase (trans-tetracos-2-enoyl-CoA) (reversible) (No1)
   H2O [endoplasmic reticulum membrane] + trans-tetracos-2-enoyl-CoA [endoplasmic reticulum membrane] + 1.382e-10 prot_Q6CK24 [cytoplasm] -> 3-hydroxytetracosanoyl-CoA [endoplasmic reticulum membrane]
   Genes: PHS1 [Q6CK24_KLULA]

878. B-hydroxyacyl-CoA dehydratase (trans-hexacos-2-enoyl-CoA) (No1)
   (S)-3-hydroxyhexacosanoyl-CoA [endoplasmic reticulum membrane] + 1.382e-10 prot_Q6CK24 [cytoplasm] -> H2O [endoplasmic reticulum membrane] + trans-hexacos-2-enoyl-CoA [endoplasmic reticulum membrane]
   Genes: PHS1 [Q6CK24_KLULA]

879. B-hydroxyacyl-CoA dehydratase (trans-hexacos-2-enoyl-CoA) (reversible) (No1)
   H2O [endoplasmic reticulum membrane] + trans-hexacos-2-enoyl-CoA [endoplasmic reticulum membrane] + 1.382e-10 prot_Q6CK24 [cytoplasm] -> (S)-3-hydroxyhexacosanoyl-CoA [endoplasmic reticulum membrane]
   Genes: PHS1 [Q6CK24_KLULA]

880. CDP-diacylglycerol synthase (1-16:0, 2-16:1), mitochondrial membrane (No1)
   phosphatidate (1-16:0, 2-16:1) [mitochondrial membrane] + CTP [mitochondrial membrane] + H+ [mitochondrial membrane] + 3.1141e-05 prot_Q6CIR2 [cytoplasm] -> diphosphate [mitochondrial membrane] + CDP-diacylglycerol (1-16:0, 2-16:1) [mitochondrial membrane]
   Genes: CDS1 [Q6CIR2_KLULA]

881. CDP-diacylglycerol synthase (1-16:0, 2-16:1), mitochondrial membrane (reversible) (No1)
   diphosphate [mitochondrial membrane] + CDP-diacylglycerol (1-16:0, 2-16:1) [mitochondrial membrane] + 3.1141e-05 prot_Q6CIR2 [cytoplasm] -> phosphatidate (1-16:0, 2-16:1) [mitochondrial membrane] + CTP [mitochondrial membrane] + H+ [mitochondrial membrane]
   Genes: CDS1 [Q6CIR2_KLULA]

882. CDP-diacylglycerol synthase (1-16:1, 2-16:1), mitochondrial membrane (No1)
   CTP [mitochondrial membrane] + H+ [mitochondrial membrane] + phosphatidate (1-16:1, 2-16:1) [mitochondrial membrane] + 3.1141e-05 prot_Q6CIR2 [cytoplasm] -> diphosphate [mitochondrial membrane] + CDP-diacylglycerol (1-16:1, 2-16:1) [mitochondrial membrane]
   Genes: CDS1 [Q6CIR2_KLULA]

883. CDP-diacylglycerol synthase (1-16:1, 2-16:1), mitochondrial membrane (reversible) (No1)
   diphosphate [mitochondrial membrane] + CDP-diacylglycerol (1-16:1, 2-16:1) [mitochondrial membrane] + 3.1141e-05 prot_Q6CIR2 [cytoplasm] -> CTP [mitochondrial membrane] + H+ [mitochondrial membrane] + phosphatidate (1-16:1, 2-16:1) [mitochondrial membrane]
   Genes: CDS1 [Q6CIR2_KLULA]

884. CDP-diacylglycerol synthase (1-18:0, 2-16:1), mitochondrial membrane (No1)
   CTP [mitochondrial membrane] + H+ [mitochondrial membrane] + phosphatidate (1-18:0, 2-16:1) [mitochondrial membrane] + 3.1141e-05 prot_Q6CIR2 [cytoplasm] -> diphosphate [mitochondrial membrane] + CDP-diacylglycerol (1-18:0, 2-16:1) [mitochondrial membrane]
   Genes: CDS1 [Q6CIR2_KLULA]

885. CDP-diacylglycerol synthase (1-18:0, 2-16:1), mitochondrial membrane (reversible) (No1)
   diphosphate [mitochondrial membrane] + CDP-diacylglycerol (1-18:0, 2-16:1) [mitochondrial membrane] + 3.1141e-05 prot_Q6CIR2 [cytoplasm] -> CTP [mitochondrial membrane] + H+ [mitochondrial membrane] + phosphatidate (1-18:0, 2-16:1) [mitochondrial membrane]
   Genes: CDS1 [Q6CIR2_KLULA]

886. CDP-diacylglycerol synthase (1-18:1, 2-16:1), mitochondrial membrane (No1)
   CTP [mitochondrial membrane] + H+ [mitochondrial membrane] + phosphatidate (1-18:1, 2-16:1) [mitochondrial membrane] + 3.1141e-05 prot_Q6CIR2 [cytoplasm] -> diphosphate [mitochondrial membrane] + CDP-diacylglycerol (1-18:1, 2-16:1) [mitochondrial membrane]
   Genes: CDS1 [Q6CIR2_KLULA]

887. CDP-diacylglycerol synthase (1-18:1, 2-16:1), mitochondrial membrane (reversible) (No1)
   diphosphate [mitochondrial membrane] + CDP-diacylglycerol (1-18:1, 2-16:1) [mitochondrial membrane] + 3.1141e-05 prot_Q6CIR2 [cytoplasm] -> CTP [mitochondrial membrane] + H+ [mitochondrial membrane] + phosphatidate (1-18:1, 2-16:1) [mitochondrial membrane]
   Genes: CDS1 [Q6CIR2_KLULA]

888. CDP-diacylglycerol synthase (1-16:0, 2-18:1), mitochondrial membrane (No1)
   CTP [mitochondrial membrane] + H+ [mitochondrial membrane] + phosphatidate (1-16:0, 2-18:1) [mitochondrial membrane] + 3.1141e-05 prot_Q6CIR2 [cytoplasm] -> diphosphate [mitochondrial membrane] + CDP-diacylglycerol (1-16:0, 2-18:1) [mitochondrial membrane]
   Genes: CDS1 [Q6CIR2_KLULA]

889. CDP-diacylglycerol synthase (1-16:0, 2-18:1), mitochondrial membrane (reversible) (No1)
   diphosphate [mitochondrial membrane] + CDP-diacylglycerol (1-16:0, 2-18:1) [mitochondrial membrane] + 3.1141e-05 prot_Q6CIR2 [cytoplasm] -> CTP [mitochondrial membrane] + H+ [mitochondrial membrane] + phosphatidate (1-16:0, 2-18:1) [mitochondrial membrane]
   Genes: CDS1 [Q6CIR2_KLULA]

890. CDP-diacylglycerol synthase (1-16:1, 2-18:1), mitochondrial membrane (No1)
   CTP [mitochondrial membrane] + H+ [mitochondrial membrane] + phosphatidate (1-16:1, 2-18:1) [mitochondrial membrane] + 3.1141e-05 prot_Q6CIR2 [cytoplasm] -> diphosphate [mitochondrial membrane] + CDP-diacylglycerol (1-16:1, 2-18:1) [mitochondrial membrane]
   Genes: CDS1 [Q6CIR2_KLULA]

891. CDP-diacylglycerol synthase (1-16:1, 2-18:1), mitochondrial membrane (reversible) (No1)
   diphosphate [mitochondrial membrane] + CDP-diacylglycerol (1-16:1, 2-18:1) [mitochondrial membrane] + 3.1141e-05 prot_Q6CIR2 [cytoplasm] -> CTP [mitochondrial membrane] + H+ [mitochondrial membrane] + phosphatidate (1-16:1, 2-18:1) [mitochondrial membrane]
   Genes: CDS1 [Q6CIR2_KLULA]